Comamonas testosteroni VSPL.dLG

Carbohydrate-active enzymes of this genome, by CAZy family (locus or protein name [GenBank protein]).
Taxonomy ID: 285
Lineage: cellular organisms; Bacteria; Pseudomonadati; Pseudomonadota; Betaproteobacteria; Burkholderiales; Comamonadaceae; Comamonas
Glycoside Hydrolases (GH) in 15 proteins; GlycosylTransferases (GT) in 23 proteins; Carbohydrate Esterases (CE) in 3 proteins; Carbohydrate-Binding Modules (CBM) in 5 proteins

GH3
  ACJJWD_05420 (NagZ) [XLF98637.1]
GH23
  ACJJWD_22620 [XLF97096.1]
  ACJJWD_17005 [XLF96041.1]
  ACJJWD_04965 [XLF98555.1]
  ACJJWD_06305 [XLF98810.1]
  ACJJWD_04275 [XLF98424.1]
GH23+CBM50
  ACJJWD_09130 [XLF99303.1]
GH24
  ACJJWD_13665 [XLF95418.1]
  ACJJWD_09580 [XLF99389.1]
GH33
  ACJJWD_18790 [XLF96369.1]
GH73
  ACJJWD_02190 (FlgJ) [XLF98044.1]
GH102
  ACJJWD_25155 [XLF97574.1]
GH103
  ACJJWD_18640 (MltB) [XLF96340.1]
  ACJJWD_20250 [XLG00125.1]
GH108
  ACJJWD_21135 [XLF96811.1]
GT2
  ACJJWD_18300 [XLF96276.1]
  ACJJWD_00545 [XLF97737.1]
  ACJJWD_22370 [XLF97049.1]
  ACJJWD_02125 [XLF98031.1]
  ACJJWD_14465 [XLF95569.1]
GT4
  ACJJWD_22375 [XLF97050.1]
  ACJJWD_00565 [XLF97740.1]
  ACJJWD_22385 [XLF97052.1]
GT19
  ACJJWD_16880 (LpxB) [XLG00093.1]
GT25
  ACJJWD_00560 [XLF97739.1]
GT25+GT2
  ACJJWD_14495 [XLF95575.1]
GT28
  ACJJWD_21895 (MurG) [XLF96956.1]
GT30
  ACJJWD_12485 [XLF99928.1]
GT41
  ACJJWD_02330 [XLF98071.1]
GT51
  ACJJWD_03775 [XLF98331.1]
  ACJJWD_21845 (MtgA) [XLF96946.1]
  ACJJWD_24860 [XLG00147.1]
GT104
  ACJJWD_09300 (EarP) [XLF99335.1]
GT107+GT107
  ACJJWD_14460 (fragment) [XLF95568.1]
GT119
  ACJJWD_21820 (RodA) [XLF96941.1]
  ACJJWD_21900 (FtsW) [XLF96957.1]
GT121
  ACJJWD_00555 [XLF97738.1]
CE4
  ACJJWD_19775 (PuuE) [XLF96557.1]
  ACJJWD_12770 (PuuE) [XLF95253.1]
CE11
  ACJJWD_21865 (LpxC) [XLF96950.1]
CBM50
  ACJJWD_22475 (LysM) [XLF97070.1]
  ACJJWD_17275 [XLF96091.1]
  ACJJWD_04600 [XLF99989.1]
  ACJJWD_25110 [XLF97565.1]